L-serine biosynthesis in Geoalkalibacter ferrihydriticus DSM 17813

Class: Amino-acid biosynthesis. Proteins placed by automatic annotation (unreviewed entries).

Sub-pathway: L-serine from 3-phospho-D-glycerate
Step 1 of 3: phosphoglycerate dehydrogenase (EC 1.1.1.95); 2-oxoglutarate reductase (EC 1.1.1.399). Genes: GFER_03220 (A0A0C2DW81), GFER_12935 (A0A0C2EC55)
  (2R)-3-phosphoglycerate + NAD(+) = 3-phosphooxypyruvate + NADH + H(+) [RHEA:12641]
  (R)-2-hydroxyglutarate + NAD(+) = 2-oxoglutarate + NADH + H(+) [RHEA:49612]
Step 3 of 3: phosphoserine phosphatase (EC 3.1.3.3). Genes: GFER_15895 (A0A0C2HF99)
  O-phospho-L-serine + H2O = L-serine + phosphate [RHEA:21208]
  O-phospho-D-serine + H2O = D-serine + phosphate [RHEA:24873]
